# Coenzyme metabolism > FMN/FAD biosynthesis > FAD pyrophosphatase

Organism: Elaeis guineensis
Source: MapMan bin assignment (PLAZA 5.0)

Genes assigned to this bin (2):
- p5.00_sc00014_p0229
- p5.00_sc00017_p0018

Identifier: 7.10.12
Parent bin: Coenzyme metabolism > FMN/FAD biosynthesis
